Pathway: Fructose and mannose metabolism - Paenibacillus cellulosilyticus
KEGG pathway pcel00051
Organism: Paenibacillus cellulosilyticus (Prokaryotes > Bacteria > Bacilli > Paenibacillus)
The steps and any description are KEGG's general ones. This genome's genes are matched to them by orthology.
Class: Metabolism > Carbohydrate metabolism

GDP-D-Rha biosynthesis, GDP-Man => GDP-D-Rha (module M01018, complete in this genome):
1) GDP-mannose => GDP-4-dehydro-6-deoxy-D-mannose. GDP-mannose <=> GDP-4-dehydro-6-deoxy-D-mannose + H2O (R00888, EC 4.2.1.47). Catalysed by GDPmannose 4,6-dehydratase: gmd (HUB94_27580), gmd (HUB94_27645).
2) GDP-4-dehydro-6-deoxy-D-mannose <=> GDP-6-deoxy-D-mannose. GDP-6-deoxy-D-mannose + NAD+ <=> GDP-4-dehydro-6-deoxy-D-mannose + NADH + H+ (R03397, EC 1.1.1.281). Catalysed by GDP-4-dehydro-6-deoxy-D-mannose reductase: HUB94_07815. Alternatively: GDP-6-deoxy-D-mannose + NADP+ <=> GDP-4-dehydro-6-deoxy-D-mannose + NADPH + H+ (R03399, EC 1.1.1.281). Catalysed by GDP-4-dehydro-6-deoxy-D-mannose reductase: HUB94_07815.

GDP-Man biosynthesis, Fru-6P => GDP-Man (module M01000, partly present):
1) D-Fructose 6-phosphate <=> D-Mannose 6-phosphate. D-Mannose 6-phosphate <=> D-Fructose 6-phosphate (R00772, EC 5.3.1.8). Catalysed by mannose-6-phosphate isomerase: manA (HUB94_22835), HUB94_07980; mannose-1-phosphate guanylyltransferase / mannose-6-phosphate isomerase: HUB94_23840, HUB94_27605.
2) D-Mannose 6-phosphate <=> D-Mannose 1-phosphate. Reaction R01818. No gene is listed for this step.
3) D-Mannose 1-phosphate => GDP-mannose. GTP + D-Mannose 1-phosphate <=> Diphosphate + GDP-mannose (R00885, EC 2.7.7.13). Catalysed by mannose-1-phosphate guanylyltransferase: HUB94_07820; mannose-1-phosphate guanylyltransferase / mannose-6-phosphate isomerase: HUB94_23840, HUB94_27605.

Further reactions:
* GDP-4-dehydro-6-deoxy-D-mannose => GDP-L-fucose. GDP-L-fucose + NADP+ <=> GDP-4-dehydro-6-deoxy-D-mannose + NADPH + H+ (R05692, EC 1.1.1.271). Catalysed by GDP-L-fucose synthase: HUB94_27650.
* D-Fructose => D-Fructose 6-phosphate. ATP + D-Fructose <=> ADP + D-Fructose 6-phosphate (R00760, EC 2.7.1.4). Catalysed by fructokinase: HUB94_03760.
* D-Fructose 6-phosphate => D-Fructose 1,6-bisphosphate. ATP + D-Fructose 6-phosphate <=> ADP + D-Fructose 1,6-bisphosphate (R00756, EC 2.7.1.11). Catalysed by 6-phosphofructokinase 1: pfkA (HUB94_11090).
* D-Fructose 1,6-bisphosphate => D-Fructose 6-phosphate. D-Fructose 1,6-bisphosphate + H2O <=> D-Fructose 6-phosphate + Orthophosphate (R00762, EC 3.1.3.11). Catalysed by fructose-1,6-bisphosphatase II: glpX (HUB94_22590).
* D-Fructose 1,6-bisphosphate <=> D-Glyceraldehyde 3-phosphate. D-Fructose 1,6-bisphosphate <=> Glycerone phosphate + D-Glyceraldehyde 3-phosphate (R01068, EC 4.1.2.13). Catalysed by fructose-bisphosphate aldolase, class II: fba (HUB94_28365).
* D-Glyceraldehyde 3-phosphate <=> Glycerone phosphate (R01015, EC 5.3.1.1). Catalysed by triosephosphate isomerase (TIM): HUB94_03740.
* D-Fructose 1-phosphate <=> Glycerone phosphate + D-Glyceraldehyde (R02568, EC 4.1.2.13). Catalysed by fructose-bisphosphate aldolase, class II: fba.
* L-Rhamnose <=> L-Rhamnulose (R02437, EC 5.3.1.14). Catalysed by L-rhamnose isomerase: rhaA (HUB94_12595).
* L-Rhamnulose => L-Rhamnulose 1-phosphate. ATP + L-Rhamnulose <=> ADP + L-Rhamnulose 1-phosphate (R03014, EC 2.7.1.5). Catalysed by rhamnulokinase: HUB94_12600.
* alpha-D-Glucose <=> D-Fructose (R00878, EC 5.3.1.5). Catalysed by xylose isomerase: xylA (HUB94_24300).
* D-Sorbitol => alpha-D-Glucose. D-Sorbitol + Oxygen <=> alpha-D-Glucose + Hydrogen peroxide (R11620, EC 1.1.3.41). Catalysed by alditol oxidase: HUB94_15845.
* D-Allose 6-phosphate <=> D-Allulose 6-phosphate (R09030, EC 5.3.1.6). Catalysed by ribose 5-phosphate isomerase B: rpiB (HUB94_27405).
* L-Fucose => L-Fucono-1,5-lactone. L-Fucose + NAD+ <=> L-Fucono-1,5-lactone + NADH + H+ (R08926, EC 1.1.1.122). Catalysed by D-threo-aldose 1-dehydrogenase: HUB94_03870.
* L-Fucono-1,5-lactone => L-Fuconate. L-Fucono-1,5-lactone + H2O <=> L-Fuconate (R10689, EC 3.1.1.120). Catalysed by L-fucono-1,5-lactonase: HUB94_25510, HUB94_09650.

Modules complete in this genome:
* GDP-L-Fuc biosynthesis, GDP-Man => GDP-L-Fuc (M01016)
* GDP-D-Rha biosynthesis, GDP-Man => GDP-D-Rha (M01018)
